MapMan bin: Plant reproduction > gametogenesis > E3 ubiquitin protein ligase (RHF)
Species: Lotus japonicus
Database: MapMan bin assignment (MapMan store resource 543)
Identifier: 28.2.1
Parent bin: Plant reproduction > gametogenesis

Genes assigned to this bin (3):
- lotjagi1g1v0740000
- lotjagi3g1v0185100
- lotjagi6g1v0296600
